D-glycero-D-manno-heptose 7-phosphate biosynthesis in Erwinia typographi

Class: Carbohydrate biosynthesis. Proteins placed by automatic annotation (unreviewed entries).

Sub-pathway: D-glycero-alpha-D-manno-heptose 7-phosphate and D-glycero-beta-D-manno-heptose 7-phosphate from sedoheptulose 7-phosphate
Step 1 of 1: D-sedoheptulose-7-phosphate isomerase (EC 5.3.1.28). Genes: gmhA (NG99_24865, A0A0A3YJ31)
  2 D-sedoheptulose 7-phosphate = D-glycero-alpha-D-manno-heptose 7-phosphate + D-glycero-beta-D-manno-heptose 7-phosphate [RHEA:27489]
